Terpenoid backbone biosynthesis in Lactobacillus casei ERR2221291
Subsystem of AGORA2 Lactobacillus casei ERR2221291, a genome-scale metabolic model of Lactobacillus casei ERR2221291, version 2.01. It holds 6 reactions and 4 genes.
Reactions are grouped by the subsystem they have in other AGORA2 strains.

- 4-(cytidine 5-diphospho)-2-C-methyl-D-erythritol + ATP => 2-phospho-4-(cytidine 5-diphospho)-2-C-methyl-D-erythritol + ADP + H+ in the cytoplasm. 4-(cytidine 5-diphospho)-2-C-methyl-D-erythritol kinase (EC 2.7.1.148), encoded by ERR2221291.contigs.RAST.CDS.2286.
- Glyceraldehyde 3-phosphate + H+ + Pyruvate => CO2 + 1-deoxy-D-xylulose 5-phosphate in the cytoplasm. 1-deoxy-D-xylulose 5-phosphate synthase (EC 4.1.3.37), no gene assigned.
- 2-trans,6-trans,10-trans-geranylgeranyl diphosphate(3-) + Isopentenyl diphosphate => all-trans-Pentaprenyl diphosphate + Diphosphate in the cytoplasm. geranylgeranyltranstransferase (EC 2.5.1.81), encoded by ERR2221291.contigs.RAST.CDS.1434 or ERR2221291.contigs.RAST.CDS.259 or ERR2221291.contigs.RAST.CDS.1433.
- Isopentenyl diphosphate + all-trans-Pentaprenyl diphosphate => all-trans-Hexaprenyl diphosphate + Diphosphate in the cytoplasm. trans-pentaprenyltranstransferase (EC 2.5.1.90), encoded by ERR2221291.contigs.RAST.CDS.259 or ERR2221291.contigs.RAST.CDS.1434 or ERR2221291.contigs.RAST.CDS.1433.
- all-trans-Hexaprenyl diphosphate + Isopentenyl diphosphate => all-trans-Heptaprenyl diphosphate + Diphosphate in the cytoplasm. trans-hexaprenyltranstransferase (EC 2.5.1.30), encoded by ERR2221291.contigs.RAST.CDS.1433 and (ERR2221291.contigs.RAST.CDS.259 or ERR2221291.contigs.RAST.CDS.1434).
- all-trans-Heptaprenyl diphosphate + Isopentenyl diphosphate => all-trans-Octaprenyl diphosphate + Diphosphate in the cytoplasm. all-trans-Heptaprenyltransferase (EC 2.5.1.90), no gene assigned.

Genes: ERR2221291.contigs.RAST.CDS.2286, ERR2221291.contigs.RAST.CDS.1434, ERR2221291.contigs.RAST.CDS.259, ERR2221291.contigs.RAST.CDS.1433